A6KSY9
Organism: Rattus norvegicus (translated from human by orthology)
Identifier: A6KSY9

Regulation collected from pathway and interaction resources:
1. Binding partners, no direction known: A0A8I5Y5E8 [HuRI, IntAct; PMID 25416956, 31515488, 32296183]; A6KSY9 [HuRI, IntAct; PMID 25416956, 32296183]; Gorasp2 [HuRI, IntAct; PMID 25416956, 29892012, 32296183]; Ntaq1 [HuRI, IntAct; PMID 25416956, 31515488, 32296183]; Pnma1 [HuRI, IntAct; PMID 25416956, 32296183]; Rad23b [HuRI, IntAct; PMID 25416956, 32296183]; Zmynd19 [HuRI, IntAct; PMID 25416956, 32296183]